Organism: Pseudomonas nicosulfuronedens. Proteins placed by automatic annotation (unreviewed entries).

Sub-pathway: 7,8-diaminononanoate from 8-amino-7-oxononanoate (SAM route)
Step 1 of 1: adenosylmethionine--8-amino-7-oxononanoate transaminase (EC 2.6.1.62). Genes: bioA (FAS41_21145, A0A5R9QTM2)
  (8S)-8-amino-7-oxononanoate + S-adenosyl-L-methionine = S-adenosyl-4-methylsulfanyl-2-oxobutanoate + (7R,8S)-7,8-diammoniononanoate [RHEA:16861]

Sub-pathway: biotin from 7,8-diaminononanoate
Step 1 of 2: dethiobiotin synthase (EC 6.3.3.3). Genes: bioD (FAS41_20760, A0A5R9QTG1)
  (7R,8S)-7,8-diammoniononanoate + CO2 + ATP = (4R,5S)-dethiobiotin + ADP + phosphate + 3 H(+) [RHEA:15805]
Step 2 of 2: biotin synthase (EC 2.8.1.6). Genes: bioB (FAS41_20780, A0A5R9QTW5)
  (4R,5S)-dethiobiotin + (sulfur carrier)-SH + 2 reduced [2Fe-2S]-[ferredoxin] + 2 S-adenosyl-L-methionine = (sulfur carrier)-H + biotin + 2 5'-deoxyadenosine + 2 L-methionine + 2 oxidized [2Fe-2S]-[ferredoxin] [RHEA:22060]

Not placed at a step:
Member: malonyl-[acyl-carrier protein] O-methyltransferase (EC 2.1.1.197). Genes: bioC (FAS41_20765, A0A5R9RFT8)
  malonyl-[ACP] + S-adenosyl-L-methionine = malonyl-[ACP] methyl ester + S-adenosyl-L-homocysteine [RHEA:17105]
Member: 8-amino-7-oxononanoate synthase (EC 2.3.1.47). Genes: bioF (FAS41_20775, A0A5R9QTH8)
  6-carboxyhexanoyl-[ACP] + L-alanine + H(+) = (8S)-8-amino-7-oxononanoate + holo-[ACP] + CO2 [RHEA:42288]

Pathway: biotin biosynthesis (cofactor biosynthesis) in Pseudomonas nicosulfuronedens.
